AGORA2 Bacillus licheniformis ERR2230161, a genome-scale metabolic model of Bacillus licheniformis ERR2230161: subsystems with one or two reactions

1. 4-oxalocrotonate tautomerase, EC 5.3.2.6
   2-Hydroxymuconate <=> 4-Oxalocrotonate  (cytosol)
   Genes: ERR2230161.contigs.RAST.CDS.4510 or ERR2230161.contigs.RAST.CDS.4499
Subsystem: Benzoate degradation

1. 3-Hydroxypropionyl-CoA hydro-lyase
   3-hydroxypropanoyl-CoA(4-) <=> H2O + acryloyl-CoA(4-)  (cytosol)
   Genes: ERR2230161.contigs.RAST.CDS.3987
Subsystem: Carbon fixation pathways in prokaryotes

1. 4-Nitrophenyl phosphate phosphohydrolase, EC 3.1.3.1, 3.1.3.2, 3.1.3.41
   4-nitrophenyl phosphate(2-) + H2O => H+ + phosphate + 4-Hydroxynitrobenzene, p-Nitrophenol  (cytosol)
   Genes: ERR2230161.contigs.RAST.CDS.3508
2. Acylamide aminohydrolase, EC 3.5.1.4
   Benzamide + H2O => benzoate + Ammonium  (cytosol)
   Genes: ERR2230161.contigs.RAST.CDS.3087
Subsystem: Aminobenzoate degradation

1. NG,NG-Dimethyl-L-arginine dimethylamidohydrolase, EC 3.5.3.18
   NG,NG-Dimethyl-L-arginine + H2O <=> L-citrulline + Dimethylamine  (cytosol)
   Genes: ERR2230161.contigs.RAST.CDS.3033
2. Peptide-methionine thioredoxin-disulfide S-oxidoreductase
   H2O + Peptide-L-methionine + Oxidized thioredoxin <=> Peptide-L-methionine (R)-S-oxide + Reduced thioredoxin  (cytosol)
   Genes: ERR2230161.contigs.RAST.CDS.2059
Subsystem: Others

1. glutamyl-tRNA reductase, EC 1.2.1.70
   L-Glutamyl-tRNA(Glu) + H+ + NADPH => L-Glutamate 1-semialdehyde + NADP+ + tRNA (Glu)  (cytosol)
   Genes: ERR2230161.contigs.RAST.CDS.3943
2. Glutamyl-tRNA synthetase, EC 6.1.1.17
   ATP + L-glutamate + tRNA (Glu) => AMP + L-Glutamyl-tRNA(Glu) + Diphosphate  (cytosol)
   Genes: ERR2230161.contigs.RAST.CDS.709
Subsystem: tRNA Charging

1. Carboxylic Acid Dissociation, EC 4.2.1.1
   CO2 + H2O <=> H+ + Bicarbonate  (cytosol)
   Genes: ERR2230161.contigs.RAST.CDS.2592 or ERR2230161.contigs.RAST.CDS.1821 or ERR2230161.contigs.RAST.CDS.4212
Subsystem: Miscellaneous

1. Isopentenyl-Diphosphate D-Isomerase, EC 5.3.3.2
   Isopentenyl diphosphate <=> Dimethylallyl diphosphate  (cytosol)
   Genes: ERR2230161.contigs.RAST.CDS.2195
Subsystem: Squalene and cholesterol synthesis

1. Spore photoproduct lyase (EC 4.1.99.-)
   2-Methylnaphthalene + Fumarate => Naphthyl-2-methyl-succinic acid  (cytosol)
   Genes: ERR2230161.contigs.RAST.CDS.3135
2. Acetyl-CoA:acetoacetyl-CoA transferase, alpha subunit (EC 2.8.3.8), EC 2.8.3.-
   Naphthyl-2-methyl-succinic acid + Succinyl-CoA <=> Naphthyl-2-methyl-succinyl-CoA + Succinate  (cytosol)
   Genes: ERR2230161.contigs.RAST.CDS.2051 and ERR2230161.contigs.RAST.CDS.2052
Subsystem: Naphthalene degradation

1. Inorganic Diphosphatase, EC 3.6.1.1
   H2O + Diphosphate => H+ + 2 phosphate  (cytosol)
   Genes: ERR2230161.contigs.RAST.CDS.4394
Subsystem: Oxidative phosphorylation

1. RE1944, EC 2.3.1.65
   ATP + Lipoate <=> lipoyl-AMP(1-) + Diphosphate  (cytosol)
   Genes: ERR2230161.contigs.RAST.CDS.2712
Subsystem: Lipoate metabolism

1. Isochorismate pyruvate-lyase (salicylate-forming), EC 4.1.99.-
   Isochorismate => Pyruvate + Salicylic acid, o-Hydroxybenzoic acid  (cytosol)
   Genes: ERR2230161.contigs.RAST.CDS.3135
Subsystem: Biosynthesis of siderophore group nonribosomal peptides